Thiamine diphosphate biosynthesis in Prochlorococcus marinus str. NATL2A

Class: Cofactor biosynthesis. Proteins placed by automatic annotation (unreviewed entries).

Sub-pathway: thiamine phosphate from 4-amino-2-methyl-5-diphosphomethylpyrimidine and 4-methyl-5-(2-phosphoethyl)-thiazole
Step 1 of 1: thiamine phosphate synthase (EC 2.5.1.3). Genes: thiE (PMN2A_0840, Q46JJ7)
  2-(2-carboxy-4-methylthiazol-5-yl)ethyl phosphate + 4-amino-2-methyl-5-(diphosphooxymethyl)pyrimidine + 2 H(+) = thiamine phosphate + CO2 + diphosphate [RHEA:47848]
  2-[(2R,5Z)-2-carboxy-4-methylthiazol-5(2H)-ylidene]ethyl phosphate + 4-amino-2-methyl-5-(diphosphooxymethyl)pyrimidine + 2 H(+) = thiamine phosphate + CO2 + diphosphate [RHEA:47844]
  4-methyl-5-(2-phosphooxyethyl)-thiazole + 4-amino-2-methyl-5-(diphosphooxymethyl)pyrimidine + H(+) = thiamine phosphate + diphosphate [RHEA:22328]

Sub-pathway: thiamine diphosphate from thiamine phosphate
Step 1 of 1: thiamine-phosphate kinase (EC 2.7.4.16). Genes: thiL (PMN2A_1351, Q46I38)
  thiamine phosphate + ATP = thiamine diphosphate + ADP [RHEA:15913]

Not placed at a step:
Member: glycine oxidase (EC 1.4.3.19). Genes: PMN2A_1380 (Q46I10)
  glycine + O2 + H2O = glyoxylate + H2O2 + NH4(+) [RHEA:11532]
